Butanoate metabolism in unclassified Oscillibacter (metagenomic species pangenome msp_0965)
Subsystem of Gut microbiome atlas model msp_0965, a genome-scale metabolic model of unclassified Oscillibacter (metagenomic species pangenome msp_0965). It holds 10 reactions.
The model file names no subsystems; reactions are grouped by the subsystem or pathway that their identifiers have in BiGG, VMH, KEGG or MetaCyc, so a group may be only a fragment of its pathway.

1. Butanoyl-CoA:orthophosphate butanoyltransferase, EC 2.3.1.19
   Phosphate + H+ + Butyryl-CoA <-> CoA + Butanoylphosphate  (cytosol)

2. 4-Hydroxybutanoate:NAD+ oxidoreductase, EC 1.1.1.61
   NADH + H+ + 4-Oxobutanoate -> NAD + 4-Hydroxybutanoate  (cytosol)

3. acetyl-CoA: 4-hydroxybutanoate CoA transferase, EC 2.8.3.-
   Acetyl-CoA + 4-Hydroxybutanoate <-> Acetate + 4-Hydroxybutyryl-CoA  (cytosol)

4. (E)-Glutaconate CoA-transferase, EC 2.8.3.12
   Acetyl-CoA + 2-Hydroxyglutarate <-> Acetate + 2-Hydroxyglutaryl-CoA  (cytosol)

5. 4-hydroxybutyryl-CoA dehydratase, EC 4.2.1.120
   4-Hydroxybutyryl-CoA <-> H2O + 3-Butenoyl-CoA  (cytosol)

6. Vinylacetyl-CoA delta3-delta2-isomerase, EC 5.3.3.3
   3-Butenoyl-CoA <-> Crotonyl-CoA  (cytosol)

7. (R,R)-Butane-2,3-diol:NAD+ oxidoreductase, EC 1.1.1.4
   NAD + BDOH <-> NADH + H+ + ACTN  (cytosol)

8. (S,S)-Butane-2,3-diol:NAD+ oxidoreductase, EC 1.1.1.76
   NADH + H+ + ACTN -> NAD + (S,S)-2,3-Butanediol  (cytosol)

9. rxn02527, EC 1.1.1.-
   NADH + H+ + Butanal -> NAD + n-Butanol  (cytosol)

10. rxn02528, EC 1.1.1.-
   NADPH + H+ + Butanal <-> NADP + n-Butanol  (cytosol)